L-arabinan degradation in Vibrio ruber DSM 16370

Class: Glycan metabolism. Proteins placed by automatic annotation (unreviewed entries).

Other members. Genes: arbA (VR7878_00099, A0A1R4L9I7)
